Organism: Solanum lycopersicum
Source: MapMan bin assignment (MapMan store resource 539)

Genes assigned to this bin (85):
- LOC101260176 (protein NRT1/ PTR FAMILY 5.2)
- LOC101265786 (protein NRT1/ PTR FAMILY 5.6-like)
- Solyc06g065020
- Solyc04g079510
- LOC101261620 (protein NRT1/ PTR FAMILY 1.2)
- Solyc08g066940
- Solyc03g120570
- LOC101258850 (protein NRT1/ PTR FAMILY 1.2)
- Solyc06g075490
- Solyc08g061020
- LOC101245241 (protein NRT1/ PTR FAMILY 1.2)
- LOC107196795 (NRT1/ PTR FAMILY 1.2)
- LOC101268119 (protein NRT1/ PTR FAMILY 6.2)
- Solyc12g042240
- LOC101265846 (protein NRT1/ PTR FAMILY 6.3)
- LOC101263538 (protein NRT1/ PTR FAMILY 7.3)
- LOC101266857 (protein NRT1/ PTR FAMILY 7.1)
- LOC101250102 (protein NRT1/ PTR FAMILY 6.1)
- Solyc09g072775
- LOC101254689 (protein NRT1/ PTR FAMILY 2.13)
- LOC101266711 (protein NRT1/ PTR FAMILY 2.8)
- Solyc12g042280
- LOC104644386 (protein NRT1/ PTR FAMILY 5.7-like)
- Solyc12g042260
- LOC101250632 (protein NRT1/ PTR FAMILY 6.2)
- Solyc07g049290
- LOC101258964 (protein NRT1/ PTR FAMILY 2.9-like)
- LOC101250504 (protein NRT1/ PTR FAMILY 1.2-like)
- LOC101256179 (protein NRT1/ PTR FAMILY 4.6-like)
- LOC109121034 (protein NRT1/ PTR FAMILY 8.1-like)
- Solyc06g075440
- Solyc12g089230
- Solyc03g005947
- LOC101261026 (protein NRT1/ PTR FAMILY 1.2-like)
- LOC101261918 (protein NRT1/ PTR FAMILY 1.2)
- LOC101254502 (protein NRT1/ PTR FAMILY 6.3)
- Solyc12g042250
- Solyc11g072580
- LOC101268606 (protein NRT1/ PTR FAMILY 8.1-like)
- Solyc05g025660
- LOC101253972 (protein NRT1/ PTR FAMILY 6.4)
- Solyc04g079520
- LOC101252031 (protein NRT1/ PTR FAMILY 4.5-like)
- LOC101260433 (protein NRT1/ PTR FAMILY 1.2)
- Solyc07g061910
- LOC101267100 (protein NRT1/ PTR FAMILY 1.2)
- LOC101266582 (protein NRT1/ PTR FAMILY 5.8)
- LOC101254811 (protein NRT1/ PTR FAMILY 2.7-like)
- Solyc03g113420
- Solyc06g075460
- Solyc11g050790
- LOC101256420 (protein NRT1/ PTR FAMILY 4.3)
- Solyc05g005990
- LOC101250924 (protein NRT1/ PTR FAMILY 7.3)
- Solyc11g072560
- Solyc04g079530
- Solyc12g042270
- LOC101268640 (protein NRT1/ PTR FAMILY 4.4-like)
- LOC101263494 (protein NRT1/ PTR FAMILY 1.1-like)
- LOC101250799 (protein NRT1/ PTR FAMILY 1.2-like)
- LOC101268872 (protein NRT1/ PTR FAMILY 5.1)
- LOC101256483 (protein NRT1/ PTR FAMILY 4.6-like)
- Solyc05g006000
- LOC101245334 (protein NRT1/ PTR FAMILY 1.2)
- Solyc09g005380
- LOC101252061 (protein NRT1/ PTR FAMILY 8.3-like)
- Solyc06g075480
- LOC101267393 (protein NRT1/ PTR FAMILY 2.11)
- LOC101255839 (protein NRT1/ PTR FAMILY 4.5)
- LOC101250791 (protein NRT1/ PTR FAMILY 4.6-like)
- Solyc06g005070
- LOC101260946 (protein NRT1/ PTR FAMILY 8.1)
- LOC101257261 (protein NRT1/ PTR FAMILY 3.1)
- LOC101254912 (protein NRT1/ PTR FAMILY 8.1)
- OPT1 (oligopeptide transporter 1)
- Solyc05g005910
- LOC101258160 (protein NRT1/ PTR FAMILY 2.7-like)
- Solyc10g024490
- LOC101257685 (protein NRT1/ PTR FAMILY 7.3)
- LOC101252459 (protein NRT1/ PTR FAMILY 2.7-like)
- Solyc08g061010
- LOC101254953 (protein NRT1/ PTR FAMILY 7.3-like)
- Solyc03g113250
- Solyc06g071090
- LOC101249671 (protein NRT1/ PTR FAMILY 6.3)

MapMan bin: Solute transport > carrier-mediated transport > MFS superfamily > anion transporter (NRT1/PTR)
Identifier: 24.2.2.9
Parent bin: Solute transport > carrier-mediated transport > MFS superfamily
